Amino acids and related molecules in Yuhushiella deserti CGMCC 4 5579
Subsystem of EMBL GEMs Yuhushiella deserti CGMCC 4 5579, a genome-scale metabolic model of Yuhushiella deserti CGMCC 4 5579. It holds 8 reactions and 7 genes.
The model file names no subsystems; reactions are grouped by the subsystem or pathway that their identifiers have in BiGG, VMH, KEGG or MetaCyc, so a group may be only a fragment of its pathway.

- L-Arginine + H2O → Urea + L Ornithine in the cytosol. Arginase (EC 3.5.3.1), encoded by WP_092533527.1.
- 2-Oxoglutarate + L Ornithine → L-Glutamate + L-Glutamate 5-semialdehyde in the cytosol. Ornithine transaminase (EC 2.6.1.13), encoded by WP_092534896.1.
- D-Alanyl-D-alanine + H2O → 2 D-Alanine in the extracellular space. D alanyl aminopeptidase (EC 3.4.13.22), encoded by WP_092534119.1.
- (R)-2,3-Dihydroxy-3-methylpentanoate → H2O + R 2 Oxo 3 methylpentanoate in the cytosol. Dihydroxy acid dehydratase  2 3 dihydroxy 3 methylpentanoate, no gene assigned.
- H2O + L-Isoleucine + NAD+ ⇌ H+ + NADH + Ammonium + R 2 Oxo 3 methylpentanoate in the cytosol. Isoleucine dehydrogenase (EC 1.4.1.20, 1.4.1.9), encoded by WP_092528802.1.
- Reduced glutathione + H2O ⇌ Cys-Gly + L-Glutamate in the extracellular space. Gamma glutamyltransferase (EC 3.4.19, 3.4.19.13), encoded by WP_092533533.1.
- H2O + 4-Imidazolone-5-propanoate → N-Formimidoyl-L-glutamate in the cytosol. Imidazolonepropionase (EC 3.5.2, 3.5.2.7), encoded by WP_092528181.1.
- L-Cysteine + H2O → H+ + Hydrogen sulfide + Ammonium + Pyruvate in the cytosol. Tryptophanase  L cysteine (EC 4.4.1.1, 4.4.1.28, 4.4.1.8), encoded by WP_092529293.1.

Genes: WP_092533527.1, WP_092534119.1, WP_092533533.1, WP_092528802.1, WP_092528181.1, WP_092534896.1, WP_092529293.1